L-proline biosynthesis in Noviherbaspirillum autotrophicum

Class: Amino-acid biosynthesis. Proteins placed by automatic annotation (unreviewed entries).

Sub-pathway: L-glutamate 5-semialdehyde from L-glutamate
Step 1 of 2: glutamate 5-kinase (EC 2.7.2.11). Genes: proB (TSA66_15595, A0A0C1Y4G0)
  L-glutamate + ATP = L-glutamyl 5-phosphate + ADP [RHEA:14877]
Step 2 of 2: glutamate-5-semialdehyde dehydrogenase (EC 1.2.1.41). Genes: proA (TSA66_14710, A0A0C1Y3T5)
  L-glutamate 5-semialdehyde + phosphate + NADP(+) = L-glutamyl 5-phosphate + NADPH + H(+) [RHEA:19541]

Sub-pathway: L-proline from L-glutamate 5-semialdehyde
Step 1 of 1: pyrroline-5-carboxylate reductase (EC 1.5.1.2). Genes: proC (TSA66_11005, A0A0C1Y2D2)
  L-proline + NADP(+) = (S)-1-pyrroline-5-carboxylate + NADPH + 2 H(+) [RHEA:14109]
  L-proline + NAD(+) = (S)-1-pyrroline-5-carboxylate + NADH + 2 H(+) [RHEA:14105]
